Tetrahydrofolate interconversion in Mucilaginibacter ginsenosidivorax

Class: One-carbon metabolism. Proteins placed by automatic annotation (unreviewed entries).

Member: glycine hydroxymethyltransferase (EC 2.1.2.1). Genes: glyA (FSB76_18480, A0A5B8W4J0)
  (6R)-5,10-methylene-5,6,7,8-tetrahydrofolate + glycine + H2O = (6S)-5,6,7,8-tetrahydrofolate + L-serine [RHEA:15481]
Member: methylenetetrahydrofolate reductase (NADH) (EC 1.5.1.54); methylenetetrahydrofolate reductase [NAD(P)H] (EC 1.5.1.20). Genes: metF (FSB76_15640, A0A5B8W362)
  (6S)-5-methyl-5,6,7,8-tetrahydrofolate + NAD(+) = (6R)-5,10-methylene-5,6,7,8-tetrahydrofolate + NADH + H(+) [RHEA:19821]
Member: methenyltetrahydrofolate cyclohydrolase (EC 3.5.4.9); methylenetetrahydrofolate dehydrogenase (NADP(+)) (EC 1.5.1.5). Genes: folD (FSB76_29700, A0A5B8W8P9)
  (6R)-5,10-methenyltetrahydrofolate + H2O = (6R)-10-formyltetrahydrofolate + H(+) [RHEA:23700]
  (6R)-5,10-methylene-5,6,7,8-tetrahydrofolate + NADP(+) = (6R)-5,10-methenyltetrahydrofolate + NADPH [RHEA:22812]
